Organism: Salipiger bermudensis HTCC2601. Proteins placed by automatic annotation (unreviewed entries).

Sub-pathway: 7,8-dihydrofolate from 2-amino-4-hydroxy-6-hydroxymethyl-7,8-dihydropteridine diphosphate and 4-aminobenzoate
Step 1 of 2: dihydropteroate synthase (EC 2.5.1.15). Genes: R2601_19312 (Q0FJ26)
  (7,8-dihydropterin-6-yl)methyl diphosphate + 4-aminobenzoate = 7,8-dihydropteroate + diphosphate [RHEA:19949]
Step 2 of 2: tetrahydrofolate synthase (EC 6.3.2.17); dihydrofolate synthase (EC 6.3.2.12). Genes: R2601_13249 (Q0FRR4)
  (6S)-5,6,7,8-tetrahydrofolyl-(gamma-L-Glu)(n) + L-glutamate + ATP = (6S)-5,6,7,8-tetrahydrofolyl-(gamma-L-Glu)(n+1) + ADP + phosphate + H(+) [RHEA:10580]
  7,8-dihydropteroate + L-glutamate + ATP = 7,8-dihydrofolate + ADP + phosphate + H(+) [RHEA:23584]
  (6R)-5,10-methylenetetrahydrofolyl-(gamma-L-Glu)(n) + L-glutamate + ATP = (6R)-5,10-methylenetetrahydrofolyl-(gamma-L-Glu)(n+1) + ADP + phosphate + H(+) [RHEA:51912]
  10-formyltetrahydrofolyl-(gamma-L-Glu)(n) + L-glutamate + ATP = 10-formyltetrahydrofolyl-(gamma-L-Glu)(n+1) + ADP + phosphate + H(+) [RHEA:51904]

Not placed at a step:
Other members. Genes: R2601_11624 (Q0FPB0)

Pathway: tetrahydrofolate biosynthesis (cofactor biosynthesis) in Salipiger bermudensis HTCC2601.
